Ubiquinone and other terpenoid-quinone biosynthesis - Methanolobus zinderi
KEGG pathway mzi00130
Organism: Methanolobus zinderi (Prokaryotes > Archaea > Methanobacteriota > Methanolobus)
The steps and any description are KEGG's general ones. This genome's genes are matched to them by orthology.
Only part of this genome's gene assignments is listed here.
Class: Metabolism > Metabolism of cofactors and vitamins

## Reactions
4-Hydroxy-3-polyprenylbenzoate => 2-Polyprenylphenol. 2-Polyprenylphenol + CO2 <=> 4-Hydroxy-3-polyprenylbenzoate (R04985, EC 4.1.1.98). Catalysed by flavin prenyltransferase: HWN40_12320.
Phylloquinone => Phylloquinol. Phylloquinone + NADH + H+ <=> Phylloquinol + NAD+ (R03816, EC 1.6.5.2). Catalysed by NAD(P)H dehydrogenase (quinone): HWN40_07425, HWN40_08500; NAD(P)H dehydrogenase (quinone): wrbA (HWN40_12490).
Menaquinone => Menaquinol. Menaquinone + H+ + NADH <=> Menaquinol + NAD+ (R02964, EC 1.6.5.2). Catalysed by NAD(P)H dehydrogenase (quinone): HWN40_07425, HWN40_08500; NAD(P)H dehydrogenase (quinone): wrbA.
